External stimuli response > pathogen > effector-triggered immunity (ETI) network > immunity suppressor protein (SOBER/TIPSY)
Cenchrus purpureus, MapMan bin assignment (PLAZA 5.0)

Identifier: 26.9.2.6
Parent bin: External stimuli response > pathogen > effector-triggered immunity (ETI) network

Genes assigned to this bin (8):
- GWHGAORA020901
- GWHGAORA020902
- GWHGAORA020903
- GWHGAORA063545
- GWHGAORA063546
- GWHGAORA063547
- GWHGAORA063563
- GWHGAORA063564
